# Coenzyme metabolism > S-adenosyl methionine (SAM) cycle

Organism: Vanilla planifolia
Source: MapMan bin assignment (PLAZA 5.0)

Coenzyme metabolism > S-adenosyl methionine (SAM) cycle > S-adenosyl methionine synthetase (5):
HPP92_017302, HPP92_012771, HPP92_010875, HPP92_002623, HPP92_010593

Coenzyme metabolism > S-adenosyl methionine (SAM) cycle > S-adenosyl homocysteine hydrolase (2):
- HPP92_008212
- HPP92_024211

Identifier: 7.3
Parent bin: Coenzyme metabolism
Child terms with annotated genes: Coenzyme metabolism > S-adenosyl methionine (SAM) cycle > S-adenosyl methionine synthetase (5); Coenzyme metabolism > S-adenosyl methionine (SAM) cycle > S-adenosyl homocysteine hydrolase (2)
